Menaquinone biosynthesis in Bifidobacterium apri

Class: Quinol/quinone metabolism. Proteins placed by automatic annotation (unreviewed entries).

Sub-pathway: menaquinol from 1,4-dihydroxy-2-naphthoate
Step 1 of 2: 1,4-dihydroxy-2-naphthoate polyprenyltransferase (EC 2.5.1.74). Genes: menA (DSM100238_0536, A0A6A2W2W0)
  an all-trans-polyprenyl diphosphate + 1,4-dihydroxy-2-naphthoate + H(+) = a 2-demethylmenaquinol + CO2 + diphosphate [RHEA:26478]
